Glycine, serine, alanine, and threonine metabolism in Algoriphagus halophilus DSM 15292
Subsystem of EMBL GEMs Algoriphagus halophilus DSM 15292, a genome-scale metabolic model of Algoriphagus halophilus DSM 15292. It holds 3 reactions and 2 genes.
The model file names no subsystems; reactions are grouped by the subsystem or pathway that their identifiers have in BiGG, VMH, KEGG or MetaCyc, so a group may be only a fragment of its pathway.

- L-2-Amino-3-oxobutanoate + CoA -> Acetyl-CoA + Glycine in the cytosol. Glycine C acetyltransferase  irreversible (EC 2.3.1.37), encoded by WP_074223348.1.
- L-Allo-threonine -> Acetaldehyde + Glycine in the cytosol. L-allo-Threonine Aldolase (EC 4.1.2.5), encoded by WP_074226024.1.
- L-Threonine -> Acetaldehyde + Glycine in the cytosol. Threonine aldolase (EC 4.1.2.5), encoded by WP_074226024.1.